Organism: Coffea canephora
Source: MapMan bin assignment (PLAZA 5.0)

Factor (3):
Cc00_g08970, Cc02_g03760, Cc05_g04470

MapMan bin: Coenzyme metabolism > iron-sulfur cluster assembly machinery > plastid-to-cytosol iron-sulfur cluster transfer
Identifier: 7.11.4
Parent bin: Coenzyme metabolism > iron-sulfur cluster assembly machinery
Child terms with annotated genes: Coenzyme metabolism > iron-sulfur cluster assembly machinery > plastid-to-cytosol iron-sulfur cluster transfer > transfer factor (NEET) (3)
